# Bacterial invasion of epithelial cells - Cucurbita moschata (crookneck pumpkin)
KEGG pathway cmos05100
Organism: Cucurbita moschata (crookneck pumpkin) (Eukaryotes > Plants > Eudicots > Cucumber family)
The steps and any description are KEGG's general ones. This genome's genes are matched to them by orthology.
Class: Human Diseases > Infectious disease: bacterial

Genes
  111432684: dynamin-2A-like isoform X1 [K01528; EC 3.6.5.5]
  111438885: dynamin-2A-like isoform X1 [K01528; EC 3.6.5.5]
  111444723: dynamin-2A-like [K01528; EC 3.6.5.5]
  111456813: dynamin-2A-like [K01528; EC 3.6.5.5]
  111429861: rac-like GTP-binding protein ARAC8 [K04392]
  111430960: rac-like GTP-binding protein ARAC1 [K04392]
  111431794: rac-like GTP-binding protein 5 [K04392]
  111433128: rac-like GTP-binding protein RAC13 [K04392]
  111433930: rac-like GTP-binding protein RAC13 [K04392]
  111435055: rac-like GTP-binding protein ARAC8 [K04392]
  111441118: rac-like GTP-binding protein ARAC7 [K04392]
  111444141: rac-like GTP-binding protein ARAC7 [K04392]
  111445756: rac-like GTP-binding protein ARAC1 [K04392]
  111449120: rac-like GTP-binding protein RAC2 [K04392]
  111450752: rac-like GTP-binding protein ARAC7 isoform X1 [K04392]
  111451119: rac-like GTP-binding protein RAC2 [K04392]
  111451274: rac-like GTP-binding protein RAC1 [K04392]
  111454197: rac-like GTP-binding protein 5 [K04392]
  111462525: rac-like GTP-binding protein RHO1 [K04392]
  111444789: clathrin heavy chain 1-like isoform X1 [K04646]
  111459605: clathrin heavy chain 1 [K04646]
  111430708: actin related protein 2/3 complex, subunit 5 [K05754]
  111459934: actin related protein 2/3 complex, subunit 4 [K05755]
  111455454: actin-related protein 2/3 complex subunit 1B isoform X1 [K05757]
  111462028: actin-related protein 2/3 complex subunit 2A [K05758]
  111451503: mitotic spindle assembly checkpoint protein MAD2B [K13728]
  111445402: actin-related protein 2-like isoform X1 [K17260]
  111458342: actin-related protein 2 [K17260]
  111449613: actin-related protein 3-like [K18584]
  111458439: actin-related protein 3 [K18584]
